# Amino sugar and nucleotide sugar metabolism - Crassaminicella indica
KEGG pathway cras00520
Organism: Crassaminicella indica (Prokaryotes > Bacteria > Clostridia > Crassaminicella)
Genes are placed on KEGG's reference pathway by orthology. The organism may not use every step.
Class: Metabolism > Glycan biosynthesis and metabolism

## UDP-MurNAc biosynthesis, Fru-6P => UDP-MurNAc (module M00995, complete in this genome)
(1) D-Fructose 6-phosphate => D-Glucosamine 6-phosphate. L-Glutamine + D-Fructose 6-phosphate <=> L-Glutamate + D-Glucosamine 6-phosphate (R00768, EC 2.6.1.16). Catalysed by glutamine---fructose-6-phosphate transaminase (isomerizing): glmS (KVH43_02480).
(2) D-Glucosamine 6-phosphate <=> alpha-D-Glucosamine 1-phosphate. alpha-D-Glucosamine 1-phosphate <=> D-Glucosamine 6-phosphate (R02060, EC 5.4.2.10). Catalysed by phosphoglucosamine mutase: glmM (KVH43_02485).
(3) alpha-D-Glucosamine 1-phosphate => N-Acetyl-alpha-D-glucosamine 1-phosphate. Acetyl-CoA + alpha-D-Glucosamine 1-phosphate <=> CoA + N-Acetyl-alpha-D-glucosamine 1-phosphate (R05332, EC 2.3.1.157). Catalysed by bifunctional UDP-N-acetylglucosamine pyrophosphorylase / glucosamine-1-phosphate N-acetyltransferase: glmU (KVH43_05890).
(4) N-Acetyl-alpha-D-glucosamine 1-phosphate => UDP-N-acetyl-alpha-D-glucosamine. UTP + N-Acetyl-alpha-D-glucosamine 1-phosphate <=> Diphosphate + UDP-N-acetyl-alpha-D-glucosamine (R00416, EC 2.7.7.23). Catalysed by bifunctional UDP-N-acetylglucosamine pyrophosphorylase / glucosamine-1-phosphate N-acetyltransferase: glmU.
(5) UDP-N-acetyl-alpha-D-glucosamine => UDP-N-acetyl-3-(1-carboxyvinyl)-D-glucosamine. Phosphoenolpyruvate + UDP-N-acetyl-alpha-D-glucosamine <=> UDP-N-acetyl-3-(1-carboxyvinyl)-D-glucosamine + Orthophosphate (R00660, EC 2.5.1.7). Catalysed by UDP-N-acetylglucosamine 1-carboxyvinyltransferase: murA (KVH43_02980), KVH43_04415, murA (KVH43_10705).
(6) UDP-N-acetyl-3-(1-carboxyvinyl)-D-glucosamine => UDP-N-acetylmuramate. UDP-N-acetylmuramate + NAD+ <=> UDP-N-acetyl-3-(1-carboxyvinyl)-D-glucosamine + NADH + H+ (R03191, EC 1.3.1.98). Catalysed by UDP-N-acetylmuramate dehydrogenase: murB (KVH43_01500). Alternatively: UDP-N-acetylmuramate + NADP+ <=> UDP-N-acetyl-3-(1-carboxyvinyl)-D-glucosamine + NADPH + H+ (R03192, EC 1.3.1.98). Catalysed by UDP-N-acetylmuramate dehydrogenase: murB.

## UDP-Glc biosynthesis, Glc => UDP-Glc (module M00549, complete in this genome)
(1) alpha-D-Glucose => alpha-D-Glucose 6-phosphate. ATP + alpha-D-Glucose <=> ADP + alpha-D-Glucose 6-phosphate (R01786, EC 2.7.1.2). Catalysed by glucokinase: KVH43_02215.
(2) alpha-D-Glucose 6-phosphate <=> D-Glucose 1-phosphate. D-Glucose 1-phosphate <=> alpha-D-Glucose 6-phosphate (R00959, EC 5.4.2.2). Catalysed by phosphoglucomutase: KVH43_02205.
(3) D-Glucose 1-phosphate <=> UDP-glucose. UTP + D-Glucose 1-phosphate <=> Diphosphate + UDP-glucose (R00289, EC 2.7.7.9). Catalysed by UTP--glucose-1-phosphate uridylyltransferase: galU (KVH43_02820).

## GDP-Man biosynthesis, Fru-6P => GDP-Man (module M01000, complete in this genome)
(1) D-Fructose 6-phosphate <=> D-Mannose 6-phosphate. D-Mannose 6-phosphate <=> D-Fructose 6-phosphate (R00772, EC 5.3.1.8). Catalysed by mannose-6-phosphate isomerase: manA (KVH43_08095).
(2) D-Mannose 6-phosphate <=> D-Mannose 1-phosphate (R01818, EC 5.4.2.8). Catalysed by mannose-1-phosphate guanylyltransferase / phosphomannomutase: KVH43_08010.
(3) D-Mannose 1-phosphate <=> GDP-mannose. GTP + D-Mannose 1-phosphate <=> Diphosphate + GDP-mannose (R00885, EC 2.7.7.13). Catalysed by mannose-1-phosphate guanylyltransferase / phosphomannomutase: KVH43_08010.

## Further reactions
* UDP-glucose => UDP-glucuronate. UDP-glucose + H2O + 2 NAD+ <=> UDP-glucuronate + 2 NADH + 2 H+ (R00286, EC 1.1.1.22). Catalysed by UDPglucose 6-dehydrogenase: KVH43_08335.
* UDP-glucose <=> UDP-alpha-D-galactose (R00291, EC 5.1.3.2). Catalysed by UDP-glucose 4-epimerase: KVH43_02845, galE (KVH43_02855), galE (KVH43_06900).
* D-Glucosamine 6-phosphate => D-Fructose 6-phosphate. D-Glucosamine 6-phosphate + H2O <=> D-Fructose 6-phosphate + Ammonia (R00765, EC 3.5.99.6). Catalysed by glucosamine-6-phosphate deaminase: nagB (KVH43_00015).
* UDP-N-acetyl-alpha-D-glucosamine <=> UDP-N-acetyl-D-mannosamine (R00420, EC 5.1.3.14). Catalysed by UDP-N-acetylglucosamine 2-epimerase (non-hydrolysing): wecB (KVH43_03075).
* N-Acetyl-D-glucosamine 6-phosphate => D-Glucosamine 6-phosphate. N-Acetyl-D-glucosamine 6-phosphate + H2O <=> D-Glucosamine 6-phosphate + Acetate (R02059, EC 3.5.1.25). Catalysed by N-acetylglucosamine-6-phosphate deacetylase: nagA (KVH43_00020).
* N-Acetyl-D-glucosamine => N-Acetyl-D-glucosamine 6-phosphate. Protein N(pi)-phospho-L-histidine + N-Acetyl-D-glucosamine <=> Protein histidine + N-Acetyl-D-glucosamine 6-phosphate (R05199, EC 2.7.1.193). Catalysed by sugar PTS system EIIA component: KVH43_00010; N-acetylglucosamine PTS system EIICBA or EIICB component: nagE (KVH43_00025).
* N-Acetylmuramate => N-Acetylmuramic acid 6-phosphate. N-Acetylmuramate + Protein N(pi)-phospho-L-histidine <=> N-Acetylmuramic acid 6-phosphate + Protein histidine (R08559, EC 2.7.1.192). Catalysed by sugar PTS system EIIA component: KVH43_00010.
* alpha-D-Glucose 6-phosphate <=> beta-D-Fructose 6-phosphate (R02740, EC 5.3.1.9). Catalysed by glucose-6-phosphate isomerase: KVH43_08060.
* alpha-D-Glucose 6-phosphate <=> D-Fructose 6-phosphate (R13199, EC 5.3.1.9). Catalysed by glucose-6-phosphate isomerase: KVH43_08060.
* D-Glucose 1-phosphate => dTDP-glucose. dTTP + D-Glucose 1-phosphate <=> Diphosphate + dTDP-glucose (R02328, EC 2.7.7.24). Catalysed by glucose-1-phosphate thymidylyltransferase: KVH43_00730.
* D-Glucose => alpha-D-Glucose 6-phosphate. Protein N(pi)-phospho-L-histidine + D-Glucose <=> Protein histidine + alpha-D-Glucose 6-phosphate (R02738, EC 2.7.1.199). Catalysed by sugar PTS system EIIA component: KVH43_00010; glucose PTS system EIICBA or EIICB component: ptsG (KVH43_08045).

## Modules complete in this genome
* UDP-Glc biosynthesis, Glc => UDP-Glc (M00549)
* UDP-GlcNAc biosynthesis, prokaryotes, Fru-6P => UDP-GlcNAc (M00909)
* UDP-MurNAc biosynthesis, Fru-6P => UDP-MurNAc (M00995)
* GDP-Man biosynthesis, Fru-6P => GDP-Man (M01000)
